Organism: Lepisosteus oculatus. Proteins placed by automatic annotation (unreviewed entries).

Member: sulfite oxidase (EC 1.8.3.1). Genes: ENSLOCG00000018190.1 (W5NNT2)
  sulfite + O2 + H2O = sulfate + H2O2 [RHEA:24600]

Pathway: sulfur metabolism (energy metabolism) in Lepisosteus oculatus.
